Organism: Homo sapiens
Evidence: text mining, prediction, high-throughput screens or automatic expansion of pathway diagrams; not curated as such by hand

Text-mined or predicted regulation:
SCX (Basic helix-loop-helix transcription factor scleraxis) induces transcription of [this gene product] [GEREDB; PMID 16876153]
TCF15 (Transcription factor 15) induces transcription of [this gene product] [ExTRI; PMID 22510437]
Transcription factors without a cited paper, each regulates transcription of [this gene product]: CTCF, FOXA1 [PAZAR, DoRothEA confidence D]

Target: TNMD
Identifier: Q9H2S6
Protein name: Tenomodulin